# Nutrient uptake > sulfur assimilation > sulfite detoxification

Organism: Solanum lycopersicum
Source: MapMan bin assignment (MapMan store resource 539)

Nutrient uptake > sulfur assimilation > sulfite detoxification > sulfite oxidase (1):
SO

Identifier: 25.2.2
Parent bin: Nutrient uptake > sulfur assimilation
Child terms with annotated genes: Nutrient uptake > sulfur assimilation > sulfite detoxification > sulfite oxidase (1)
